Pseudomonas ogarae F113
=======================

Carbohydrate-active enzymes of this genome, by CAZy family (locus or protein name [GenBank protein]).
Taxonomy ID: 1114970
Lineage: cellular organisms; Bacteria; Pseudomonadati; Pseudomonadota; Gammaproteobacteria; Pseudomonadales; Pseudomonadaceae; Pseudomonas; Pseudomonas fluorescens group
Glycoside Hydrolases (GH) in 35 proteins; GlycosylTransferases (GT) in 48 proteins; Polysaccharide Lyases (PL) in 5 proteins; Carbohydrate Esterases (CE) in 3 proteins; Auxiliary Activitys (AA) in 1 proteins; Carbohydrate-Binding Modules (CBM) in 7 proteins

GH3 (3): PSF113_3979 (NagZ) [AEV63976.1]; PSF113_1364 [AEV61391.1]; PSF113_4687 [AEV64676.1]
GH13 (5): PSF113_3201 [AEV63200.1]; PSF113_2785 [AEV62789.1]; PSF113_3202 [AEV63201.1]; PSF113_1042 (TreA) [AEV61071.1]; PSF113_2787 (fragment) [AEV62791.1]
GH15 (1): PSF113_1832 [AEV61852.1]
GH19 (2): PSF113_4286 [AEV64282.1]; PSF113_1189 (fragment) [AEV61218.1]
GH23 (5): PSF113_3992 [AEV63989.1]; PSF113_1677 [AEV61701.1]; PSF113_1795 (IagB) [AEV61820.1]; PSF113_4713 [AEV64702.1]; PSF113_5614 (RspH) [AEV65586.1]
GH23+CBM50+CBM50 (1): PSF113_3624 [AEV63625.1]
GH32 (1): PSF113_2507 [AEV62514.1]
GH37 (1): PSF113_2513 [AEV62520.1]
GH68 (1): PSF113_5195 (M1fT) [AEV65175.1]
GH73 (2): PSF113_0771 (Flgj2) [AEV60802.1]; PSF113_1535 (FlgJ) [AEV61559.1]
GH77 (1): PSF113_2786 [AEV62790.1]
GH88 (1): PSF113_2618 [AEV62625.1]
GH102 (1): PSF113_5494 (MltA) [AEV65466.1]
GH103 (2): PSF113_5156 (Sltb1) [AEV65136.1]; PSF113_5149 [AEV65129.1]
GH186 (2): PSF113_0393 (MdoG) [AEV60427.1]; PSF113_1072 (MdoD) [AEV61101.1]
GHnc (3): PSF113_3331 (fragment) [AEV63331.1]; PSF113_4143 [AEV64143.1]; PSF113_5155 [AEV65135.1]
GT2 (10): PSF113_1962 [AEV61974.1]; PSF113_2846 (ArnC) [AEV62850.1]; PSF113_0163 (PgaC) [AEV60195.1]; PSF113_0471 [AEV60509.1]; PSF113_1961 [AEV61973.1]; PSF113_2081 (WbbL) [AEV62092.1]; PSF113_0394 (MdoH) [AEV60428.1]; PSF113_1545 [AEV61569.1]; PSF113_2073 [AEV62084.1]; PSF113_4753 (Alg8) [AEV64742.1]
GT2+GT2 (1): PSF113_1538 [AEV61562.1]
GT4 (12): PSF113_5891 (WbpY) [AEV65865.1]; PSF113_0506 [AEV60544.1]; PSF113_1964 [AEV61976.1]; PSF113_5892 (WbpZ) [AEV65866.1]; PSF113_0512 [AEV60550.1]; PSF113_1654 [AEV61678.1]; PSF113_4639 [AEV64628.1]; PSF113_4885 [AEV64874.1]; PSF113_5883 [AEV65857.1]; PSF113_5884 [AEV65858.1]; PSF113_5890 (WbpX) [AEV65864.1]; PSF113_0517 (fragment) [AEV60555.1]
GT4+GT2 (1): PSF113_2075 [AEV62086.1]
GT5 (1): PSF113_2788 [AEV62792.1]
GT9 (2): PSF113_0504 [AEV60542.1]; PSF113_0505 [AEV60543.1]
GT19 (1): PSF113_1146 [AEV61175.1]
GT28 (1): PSF113_4783 [AEV64772.1]
GT30 (1): PSF113_0529 [AEV60567.1]
GT35 (1): PSF113_0369 (GlgP) [AEV60403.1]
GT41 (1): PSF113_0741 [AEV60772.1]
GT44 (1): PSF113_0644 [AEV60680.1]
GT51 (3): PSF113_5554 (MtgA) [AEV65526.1]; PSF113_4976 [AEV64959.1]; PSF113_0422 [AEV60456.1]
GT73 (1): PSF113_1188 (RfaZ) (fragment) [AEV61217.1]
GT104 (1): PSF113_1695 [AEV61719.1]
GT119 (2): PSF113_4784 (FtsW) [AEV64773.1]; PSF113_5157 (RodA) [AEV65137.1]
GT121 (2): PSF113_0519 [AEV60557.1]; PSF113_1963 [AEV61975.1]
GTnc (3): PSF113_2067 [AEV62078.1]; PSF113_2712 [AEV62716.1]; PSF113_1549 [AEV61573.1]
GTnc+GT2 (1): PSF113_2079 [AEV62090.1]
PL5 (1): PSF113_4759 [AEV64748.1]
PL7 (3): PSF113_5479 [AEV65451.1]; PSF113_5480 [AEV65452.1]; PSF113_2209 [AEV62220.1]
PL12 (1): PSF113_1653 [AEV61677.1]
CE4 (1): PSF113_4334 [AEV64330.1]
CE4+GH153 (1): PSF113_0162 (PgaB) [AEV60194.1]
CE11 (1): PSF113_4777 (LpxC) [AEV64766.1]
AA10+CBM73 (1): PSF113_0435 [AEV60469.1]
CBM48+GH13 (2): PSF113_3203 [AEV63202.1]; PSF113_2783 [AEV62787.1]
CBM50 (3): PSF113_0072 [AEV60107.1]; PSF113_0560 [AEV60598.1]; PSF113_0299 [AEV60332.1]